L-leucine biosynthesis in Idiomarina zobellii

Class: Amino-acid biosynthesis. Proteins placed by automatic annotation (unreviewed entries).

Sub-pathway: L-leucine from 3-methyl-2-oxobutanoate
Step 4 of 4: branched-chain-amino-acid transaminase (EC 2.6.1.42). Genes: AFK76_00835 (A0A837NHL9)
  L-valine + 2-oxoglutarate = 3-methyl-2-oxobutanoate + L-glutamate [RHEA:24813]
  L-leucine + 2-oxoglutarate = 4-methyl-2-oxopentanoate + L-glutamate [RHEA:18321]
  L-isoleucine + 2-oxoglutarate = (S)-3-methyl-2-oxopentanoate + L-glutamate [RHEA:24801]
